Histidine metabolism in Prochlorococcus marinus str MIT 9515
Subsystem of EMBL GEMs Prochlorococcus marinus str MIT 9515, a genome-scale metabolic model of Prochlorococcus marinus str MIT 9515. It holds 11 reactions and 10 genes.
The model file names no subsystems; reactions are grouped by the subsystem or pathway that their identifiers have in BiGG, VMH, KEGG or MetaCyc, so a group may be only a fragment of its pathway.

1. Allantoate amidinohydrolase  reversible (ALLTAHr), EC 3.5.3.4
   Allantoate + H2O <=> (-)-Ureidoglycolate + Urea  (cytosol)

2. Phosphoribosylpyrophosphate synthetase (PRPPS), EC 2.7.6.1
   ATP + Alpha-D-Ribose 5-phosphate <=> AMP + H+ + 5-Phospho-alpha-D-ribose 1-diphosphate  (cytosol)
   Genes: WP_011820477.1

3. ATP phosphoribosyltransferase (ATPPRT), EC 2.4.2.17
   ATP + 5-Phospho-alpha-D-ribose 1-diphosphate => Diphosphate + 1-(5-Phosphoribosyl)-ATP  (cytosol)
   Genes: WP_011819938.1

4. Phosphoribosyl-ATP pyrophosphatase (PRATPP), EC 3.6.1.31
   H2O + 1-(5-Phosphoribosyl)-ATP => H+ + Diphosphate + 1-(5-Phosphoribosyl)-AMP  (cytosol)
   Genes: WP_011819957.1

5. Phosphoribosyl-AMP cyclohydrolase (PRAMPC), EC 3.5.4.19
   H2O + 1-(5-Phosphoribosyl)-AMP => 1-(5-Phosphoribosyl)-5-[(5-phosphoribosylamino)methylideneamino]imidazole-4-carboxamide  (cytosol)
   Genes: WP_011819957.1

6. 1-(5-phosphoribosyl)-5-[(5-phosphoribosylamino)methylideneamino)imidazole-4-carboxamide isomerase (PRMICI), EC 5.3.1.16
   1-(5-Phosphoribosyl)-5-[(5-phosphoribosylamino)methylideneamino]imidazole-4-carboxamide <=> 5-[(5-phospho-1-deoxyribulos-1-ylamino)methylideneamino]-1-(5-phosphoribosyl)imidazole-4-carboxamide  (cytosol)
   Genes: WP_011820099.1

7. Imidazole-glycerol-3-phosphate synthase (IG3PS), EC 4.1.3.-
   L-Glutamine + 5-[(5-phospho-1-deoxyribulos-1-ylamino)methylideneamino]-1-(5-phosphoribosyl)imidazole-4-carboxamide => 5-Amino-1-(5-Phospho-D-ribosyl)imidazole-4-carboxamide + D-erythro-1-(Imidazol-4-yl)glycerol 3-phosphate + L-Glutamate + H+  (cytosol)
   Genes: WP_011819809.1 or WP_011820457.1

8. Imidazoleglycerol-phosphate dehydratase (IGPDH), EC 4.2.1.19
   D-erythro-1-(Imidazol-4-yl)glycerol 3-phosphate => H2O + 3-(Imidazol-4-yl)-2-oxopropyl phosphate  (cytosol)
   Genes: WP_011819632.1

9. Histidinol-phosphate transaminase (HSTPT), EC 2.6.1.9
   L-Glutamate + 3-(Imidazol-4-yl)-2-oxopropyl phosphate => 2-Oxoglutarate + L-Histidinol phosphate  (cytosol)
   Genes: WP_011819538.1

10. Histidinol-phosphatase (HISTP), EC 3.1.3.15
   H2O + L-Histidinol phosphate => L-Histidinol + Phosphate  (cytosol)
   Genes: WP_011819433.1

11. Histidinol dehydrogenase (HISTD), EC 1.1.1.23
   H2O + L-Histidinol + 2 NAD+ => 3 H+ + L-Histidine + 2 NADH  (cytosol)
   Genes: WP_011820968.1

Genes: WP_011819938.1, WP_011820968.1, WP_011819433.1, WP_011819538.1, WP_011819809.1, WP_011820457.1, WP_011819632.1, WP_011819957.1, WP_011820099.1, WP_011820477.1